Organism: Azoarcus KH32C, genome GCF_000349945.1 (Betaproteobacteria); 6 of 8 orthologous groups of one pathway present.

- UbiE, Ubiquinone/menaquinone biosynthesis C-methylase UbiE/MenG (COG2226): AZKH_RS00605 (WP_015433776.1, 245 aa), AZKH_RS01275 (WP_015433909.1, 2552 aa), AZKH_RS01785 (WP_015434015.1, 259 aa), AZKH_RS04910 (WP_015434637.1, 297 aa), AZKH_RS11370 (WP_015435916.1, 239 aa), AZKH_RS11845 (WP_015436007.1, 268 aa), AZKH_RS12035 (WP_015436045.1, 245 aa), AZKH_RS12405 (WP_015436123.1, 264 aa), AZKH_RS18955 (WP_015437410.1, 282 aa), AZKH_RS20605 (WP_156822277.1, 239 aa), AZKH_RS22520 (WP_015438115.1, 196 aa), AZKH_RS23055 (WP_015451701.1, 272 aa)
- BioF, 7-keto-8-aminopelargonate synthetase (COG0156; EC 2.3.1.47): AZKH_RS01270 (WP_015433908.1, 442 aa), AZKH_RS11855 (WP_015436009.1, 389 aa)
  6-carboxyhexanoyl-[ACP] + L-alanine + H(+) = (8S)-8-amino-7-oxononanoate + holo-[ACP] + CO2
- BioA, Adenosylmethionine-8-amino-7-oxononanoate aminotransferase (COG0161; EC 2.6.1.62): AZKH_RS02145 (WP_015434088.1, 435 aa), AZKH_RS11860 (WP_015436010.1, 439 aa), AZKH_RS12490 (WP_015436140.1, 459 aa), AZKH_RS12875 (WP_231874404.1, 453 aa)
  (8S)-8-amino-7-oxononanoate + S-adenosyl-L-methionine = S-adenosyl-4-methylsulfanyl-2-oxobutanoate + (7R,8S)-7,8-diammoniononanoate
- BioD, Dethiobiotin synthetase (COG0132; EC 6.3.3.3): AZKH_RS11840 (WP_015436006.1, 226 aa)
  (7R,8S)-7,8-diammoniononanoate + CO2 + ATP = (4R,5S)-dethiobiotin + ADP + phosphate + 3 H(+)
- BioB, Biotin synthase (COG0502; EC 2.8.1.6): AZKH_RS04915 (WP_231874529.1, 329 aa), AZKH_RS12410 (WP_231874548.1, 320 aa)
  (4R,5S)-dethiobiotin + (sulfur carrier)-SH + 2 reduced [2Fe-2S]-[ferredoxin] + 2 S-adenosyl-L-methionine = (sulfur carrier)-H + biotin + 2 5'-deoxyadenosine + 2 L-methionine + 2 oxidized [2Fe-2S]-[ferredoxin]
- BirA2, Biotin-protein ligase (COG0340; EC 6.3.4.15): AZKH_RS03305 (WP_231874526.1, 255 aa)
  biotin + L-lysyl-[protein] + ATP = N(6)-biotinyl-L-lysyl-[protein] + AMP + diphosphate + H(+)
Not found in this genome: CypX (COG2124), BioW (COG1424)

Pathway or system: Biotin biosynthesis.
